Organism: Brachypodium distachyon
Source: MapMan bin assignment (PLAZA 5.0)

ATPase component (1):
- LOC100821538 (ATPase family AAA domain-containing protein FIGL1)

Component (1):
- LOC100843843 (uncharacterized LOC100843843)

MapMan bin: Cell cycle organisation > mitosis and meiosis > meiotic recombination > meiotic crossover > FIGL1-FLIP meiotic crossover regulator complex
Identifier: 13.3.5.5.5
Parent bin: Cell cycle organisation > mitosis and meiosis > meiotic recombination > meiotic crossover
Child terms with annotated genes: Cell cycle organisation > mitosis and meiosis > meiotic recombination > meiotic crossover > FIGL1-FLIP meiotic crossover regulator complex > ATPase component FIGL1 (1); Cell cycle organisation > mitosis and meiosis > meiotic recombination > meiotic crossover > FIGL1-FLIP meiotic crossover regulator complex > component FLIP (1)
